Acetyl-CoA biosynthesis in Micromonospora inositola

Class: Metabolic intermediate biosynthesis. Proteins placed by automatic annotation (unreviewed entries).

Sub-pathway: acetyl-CoA from acetate
Step 1 of 2: acetate kinase (EC 2.7.2.1). Genes: ackA (GA0070613_2880, A0A1C5IHS4)
  acetate + ATP = acetyl phosphate + ADP [RHEA:11352]
Step 2 of 2: phosphate acetyltransferase (EC 2.3.1.8). Genes: GA0070613_2881 (A0A1C5II64)
  acetyl-CoA + phosphate = acetyl phosphate + CoA [RHEA:19521]
